Methylglyoxal Metabolism in Clostridium felsineum DSM 794
Subsystem of EMBL GEMs Clostridium felsineum DSM 794, a genome-scale metabolic model of Clostridium felsineum DSM 794. It holds 5 reactions and 6 genes.
The model file names no subsystems; reactions are grouped by the subsystem or pathway that their identifiers have in BiGG, VMH, KEGG or MetaCyc, so a group may be only a fragment of its pathway.

reaction | equation | compartment | EC | gene rule | PMID
Lacaldehyde reductase (R-propane-1,2-diol forming) | H+ + D-Lactaldehyde + NADH <=> (R)-Propane-1,2-diol + NAD+ | cytosol | 1.1.1.77 | WP_077894912.1 | -
Methylglyoxal synthase | Dihydroxyacetone phosphate => Methylglyoxal + Phosphate | cytosol | 4.2.3.3 | WP_077893824.1 or WP_077894073.1 (can also be spontaneous) | -
Aldose reductase (methylglyoxal) | H+ + Methylglyoxal + NADPH => Acetol + NADP+ | cytosol | 1.1.1.- | WP_077895028.1 | -
Lactoylglutathione lyase | Reduced glutathione + Methylglyoxal => (R)-S-Lactoylglutathione | cytosol | 4.4.1.5 | WP_077853064.1 | -
Hydroxyacylglutathione hydrolase | H2O + (R)-S-Lactoylglutathione => Reduced glutathione + H+ + D-Lactate | cytosol | 3.1.2.6 | WP_077892934.1 | -